# Glycine, serine and threonine metabolism - Borrelia venezuelensis
KEGG pathway bvw00260
Organism: Borrelia venezuelensis (Prokaryotes > Bacteria > Spirochaetota > Borrelia)
Projected from a reference pathway through KEGG orthologs, so not all of it need apply to this organism.
Class: Metabolism > Amino acid metabolism

Serine is derived from 3-phospho-D-glycerate, an intermediate of glycolysis, and glycine is derived from serine. Threonine is an essential amino acid, which animals cannot synthesize. In bacteria and plants, threonine is derived from aspartate.

## Reactions
* Glycine <=> L-Serine. 5,10-Methylenetetrahydrofolate + Glycine + H2O <=> Tetrahydrofolate + L-Serine (R00945, EC 2.1.2.1). Catalysed by glycine hydroxymethyltransferase: bvRMA01_000601.
* 2-Phospho-D-glycerate <=> 3-Phospho-D-glycerate (R01518, EC 5.4.2.11). Catalysed by 2,3-bisphosphoglycerate-dependent phosphoglycerate mutase: gpmA (bvRMA01_000662).
